Pathway: Caprolactam degradation - Peribacillus butanolivorans
KEGG pathway pbut00930
Organism: Peribacillus butanolivorans (Prokaryotes > Bacteria > Bacilli > Peribacillus)
Derived from the reference map by orthology, which does not show that the pathway is active here.
Class: Metabolism > Xenobiotics biodegradation and metabolism

[Reactions]
Adipyl-CoA => 5-Carboxy-2-pentenoyl-CoA. Adipyl-CoA + FAD <=> 5-Carboxy-2-pentenoyl-CoA + FADH2 (R06943, EC 1.3.99.-). Catalysed by acyl-CoA dehydrogenase: DTO10_22175, DTO10_24085, DTO10_24230.
5-Carboxy-2-pentenoyl-CoA => (3S)-3-Hydroxyadipyl-CoA. 5-Carboxy-2-pentenoyl-CoA + H2O <=> (3S)-3-Hydroxyadipyl-CoA (R06942, EC 4.2.1.17). Catalysed by enoyl-CoA hydratase: DTO10_17440.
